Target: Zbtb3
Organism: Rattus norvegicus (translated from human by orthology)
Identifier: A0A8I5ZZW3

Regulation collected from pathway and interaction resources:
1. Foxp3 regulates transcription of Zbtb3 [HTRIdb; PMID 20554955]
2. Binding partners, no direction known: Skil [HPRD, SPIKE; PMID 15231748]